EMBL GEMs Thermotalea metallivorans B2 1: Amino Acid Metabolism
Organism: Thermotalea metallivorans B2 1
4 reactions and 5 genes.
The model file names no subsystems; reactions are grouped by the subsystem or pathway that their identifiers have in BiGG, VMH, KEGG or MetaCyc, so a group may be only a fragment of its pathway.

1. L-alanine dehydrogenase, EC 1.4.1.1
   L-Alanine + H2O + Nicotinamide adenine dinucleotide => H+ + Nicotinamide adenine dinucleotide - reduced + Ammonium + Pyruvate  (cytosol)
   Genes: WP_068555093.1

2. Pyridoxal-5-phosphate synthase
   Glyceraldehyde 3-phosphate + L-Glutamine + Alpha-D-Ribose 5-phosphate => L-Glutamate + H+ + 3 H2O + Phosphate + Pyridoxal 5'-phosphate  (cytosol)
   Genes: WP_068554439.1 and WP_068554441.1

3. Ornithine transacetylase, EC 2.3.1.35
   N2-Acetyl-L-ornithine + L-Glutamate <=> N-Acetyl-L-glutamate + Ornithine  (cytosol)
   Genes: WP_068556420.1 or WP_083525102.1

4. Phosphoserine:homoserine phosphotransferase
   L-Homoserine + O-Phospho-L-serine => O-Phospho-L-homoserine + L-Serine  (cytosol)

Genes: WP_068555093.1, WP_068556420.1, WP_083525102.1, WP_068554439.1, WP_068554441.1